Organism: Derxia gummosa DSM 723. Proteins placed by automatic annotation (unreviewed entries).

Sub-pathway: formate from formaldehyde (H(4)MPT route)
Step 3 of 5: methenyltetrahydromethanopterin cyclohydrolase (EC 3.5.4.27). Genes: mch (A0A8B6X2Z1)
  5,10-methenyl-5,6,7,8-tetrahydromethanopterin + H2O = N(5)-formyl-5,6,7,8-tetrahydromethanopterin + H(+) [RHEA:19053]

Pathway: formaldehyde degradation (one-carbon metabolism) in Derxia gummosa DSM 723.
